Xylene degradation - Buttiauxella selenatireducens
KEGG pathway bsel00622
Organism: Buttiauxella selenatireducens (Prokaryotes > Bacteria > Enterobacteria > Buttiauxella)
Projected from a reference pathway through KEGG orthologs, so not all of it need apply to this organism.
Only part of this genome's gene assignments is listed here.
Class: Metabolism > Xenobiotics biodegradation and metabolism

[Reactions]
  2-Hydroxy-5-methyl-cis,cis-muconate <=> 2-Oxo-5-methyl-cis-muconate (R05389, EC 5.3.2.6). Catalysed by 4-oxalocrotonate tautomerase: pptA (RHD99_12900).
